# Arginine biosynthesis - Sulfurospirillum deleyianum
KEGG pathway sdl00220
Organism: Sulfurospirillum deleyianum (Prokaryotes > Bacteria > Campylobacterota > Sulfurospirillum)
Derived from the reference map by orthology, which does not show that the pathway is active here.
Class: Metabolism > Amino acid metabolism

Ornithine biosynthesis, glutamate => ornithine (module M00028, complete in this genome):
(1) L-Glutamate => N-Acetyl-L-glutamate. Acetyl-CoA + L-Glutamate <=> CoA + N-Acetyl-L-glutamate (R00259, EC 2.3.1.1). Catalysed by amino-acid N-acetyltransferase: Sdel_0668; glutamate N-acetyltransferase / amino-acid N-acetyltransferase: Sdel_1609.
(2) N-Acetyl-L-glutamate => N-Acetyl-L-glutamate 5-phosphate. ATP + N-Acetyl-L-glutamate <=> ADP + N-Acetyl-L-glutamate 5-phosphate (R02649, EC 2.7.2.8). Catalysed by acetylglutamate kinase: Sdel_1351.
(3) N-Acetyl-L-glutamate 5-phosphate => N-Acetyl-L-glutamate 5-semialdehyde. N-Acetyl-L-glutamate 5-semialdehyde + Orthophosphate + NADP+ <=> N-Acetyl-L-glutamate 5-phosphate + NADPH + H+ (R03443, EC 1.2.1.38). Catalysed by N-acetyl-gamma-glutamyl-phosphate reductase: Sdel_0202.
(4) N-Acetyl-L-glutamate 5-semialdehyde => N-Acetylornithine. N-Acetylornithine + 2-Oxoglutarate <=> N-Acetyl-L-glutamate 5-semialdehyde + L-Glutamate (R02283, EC 2.6.1.11). Catalysed by acetylornithine/N-succinyldiaminopimelate aminotransferase: Sdel_0875.
(5) N-Acetylornithine <=> L-Ornithine. N-Acetylornithine + L-Glutamate <=> L-Ornithine + N-Acetyl-L-glutamate (R02282, EC 2.3.1.35). Catalysed by glutamate N-acetyltransferase / amino-acid N-acetyltransferase: Sdel_1609.

Arginine biosynthesis, ornithine => arginine (module M00844, complete in this genome):
(1) Carbamoyl phosphate + L-Ornithine => L-Citrulline. Carbamoyl phosphate + L-Ornithine <=> Orthophosphate + L-Citrulline (R01398, EC 2.1.3.3). Catalysed by ornithine carbamoyltransferase: Sdel_0382.
(2) L-Citrulline + L-Aspartate => N-(L-Arginino)succinate. ATP + L-Citrulline + L-Aspartate <=> AMP + Diphosphate + N-(L-Arginino)succinate (R01954, EC 6.3.4.5). Catalysed by argininosuccinate synthase: Sdel_1027.
(3) N-(L-Arginino)succinate => L-Arginine + Fumarate. N-(L-Arginino)succinate <=> Fumarate + L-Arginine (R01086, EC 4.3.2.1). Catalysed by argininosuccinate lyase: Sdel_0607.

Ornithine-ammonia cycle (module M00978, partly present):
(1) Ammonia => L-Glutamine. ATP + L-Glutamate + Ammonia <=> ADP + Orthophosphate + L-Glutamine (R00253, EC 6.3.1.2). Catalysed by glutamine synthetase: Sdel_1661.
(2) L-Glutamine => Carbamoyl phosphate. 2 ATP + L-Glutamine + HCO3- + H2O <=> 2 ADP + Orthophosphate + L-Glutamate + Carbamoyl phosphate (R00575, EC 6.3.5.5). Catalysed by carbamoyl-phosphate synthase large subunit: Sdel_0189; carbamoyl-phosphate synthase small subunit: Sdel_1923.
(3) Carbamoyl phosphate => L-Citrulline. Reaction R01398 (Sdel_0382), as in step 1 of module M00844.
(4) L-Citrulline => N-(L-Arginino)succinate. Reaction R01954 (Sdel_1027), as in step 2 of module M00844.
(5) N-(L-Arginino)succinate => L-Arginine. Reaction R01086 (Sdel_0607), as in step 3 of module M00844.
(6) L-Arginine => CO2 + Ammonia. Reaction R13308. No gene is listed for this step.

Further reactions:
* L-Glutamate <=> Ammonia. L-Glutamate + NADP+ + H2O <=> 2-Oxoglutarate + Ammonia + NADPH + H+ (R00248, EC 1.4.1.4). Catalysed by glutamate dehydrogenase (NADP+): Sdel_2189.
* L-Glutamine => Ammonia. L-Glutamine + H2O <=> L-Glutamate + Ammonia (R00256, EC 3.5.1.2, 6.3.5.5). Catalysed by carbamoyl-phosphate synthase large subunit: Sdel_0189; carbamoyl-phosphate synthase small subunit: Sdel_1923; phosphoribosylformylglycinamidine synthase subunit PurQ / glutaminase: Sdel_1404.
* 2-Oxoglutarate => L-Glutamate. L-Aspartate + 2-Oxoglutarate <=> Oxaloacetate + L-Glutamate (R00355, EC 2.6.1.1). Catalysed by aspartate aminotransferase: Sdel_1291.

Modules complete in this genome:
* Ornithine biosynthesis, glutamate => ornithine (M00028)
* Arginine biosynthesis, ornithine => arginine (M00844)
